Organism: Saccharum spontaneum
Source: WildsugarcaneCyc enzyme list, placed on PMN pathways by enzyme name (computationally predicted pathway/genome database)

Reactions in order:
1. H+ + NADPH + pyridoxal <=> NADP+ + pyridoxine (EC 1.1.1.65)
   enzyme: pyridoxine 4-dehydrogenase, encoded by SSPON.01G0021340-1A, SSPON.01G0021340-2C, SSPON.01G0021340-3D, SSPON.05G0007440-1A, SSPON.05G0007440-2B, SSPON.02G0024290-1A, SSPON.05G0007440-3C, SSPON.02G0024290-2B, SSPON.02G0024290-3C, SSPON.02G0024290-4D
2. ATP + pyridoxine => H+ + ADP + pyridoxine 5'-phosphate (EC 2.7.1.35)
   no enzyme is linked to this step in the database
3. dioxygen + pyridoxine 5'-phosphate => hydrogen peroxide + pyridoxal 5'-phosphate (EC 1.4.3.5)
   enzyme: pyridoxine 5'-phosphate oxidase, encoded by SSPON.01G0000900-3D, SSPON.01G0017070-2D, SSPON.01G0000900-2B, SSPON.01G0042850-1B, SSPON.01G0000900-1A, SSPON.01G0017070-1A
4. ATP + pyridoxamine => H+ + ADP + pyridoxamine 5'-phosphate (EC 2.7.1.35)
   no enzyme is linked to this step in the database
5. dioxygen + H2O + pyridoxamine 5'-phosphate => ammonium + hydrogen peroxide + pyridoxal 5'-phosphate (EC 1.4.3.5)
   enzyme: pyridoxamine 5'-phosphate oxidase, encoded by SSPON.01G0000900-3D, SSPON.01G0017070-2D, SSPON.01G0000900-2B, SSPON.01G0042850-1B, SSPON.01G0000900-1A, SSPON.01G0017070-1A
6. pyridoxal + ATP => pyridoxal 5'-phosphate + H+ + ADP (EC 2.7.1.35)
   enzyme: pyridoxal kinase, encoded by SSPON.02G0030510-1A, SSPON.02G0030510-2C, SSPON.02G0030510-3D

Genes (19): SSPON.01G0021340-1A, SSPON.01G0021340-2C, SSPON.01G0021340-3D, SSPON.05G0007440-1A, SSPON.05G0007440-2B, SSPON.02G0024290-1A, SSPON.05G0007440-3C, SSPON.02G0024290-2B, SSPON.02G0024290-3C, SSPON.02G0024290-4D, SSPON.01G0000900-3D, SSPON.01G0017070-2D, SSPON.01G0000900-2B, SSPON.01G0042850-1B, SSPON.01G0000900-1A, SSPON.01G0017070-1A, SSPON.02G0030510-1A, SSPON.02G0030510-2C, SSPON.02G0030510-3D

This is the pathway pyridoxal 5'-phosphate salvage I

Identifier: PLPSAL-PWY
Synonyms: vitamin B6 salvage I
Pathway class: Vitamin B6 Biosynthesis
Evidence in the reference record: experimental

Summary (from the reference record of this pathway):
General background: Vitamin B6 (VB6) exists in various forms such as the vitamers pyridoxal, pyridoxine and pyridoxamine from which the corresponding phosphorylated derivatives are formed. The active form of vitamin B6, i.e. pyridoxal 5'-phosphate (PLP) is metabolized via two pathways, the de novo biosynthetic pathway and the salvage pathway (this pathway) [PMID 16157873] [PMID 17512961]. VB6 is of essential importance for the survival of any organism as it acts as coenzyme for many enzymes (e.g. transaminases, decarboxylases, dehydratases, racemases) involved in the metabolism of amino acids [PMID 2192609]. In addition, VB6 has been shown to possess a perceived anti-oxidative property which biological significance however remains to be determined [PMID 10687384]. Animals do not have the metabolic ability to biosynthesize VB6 and have to intake the vitamin in their diet. It has been a subject of research to evaluate the evolution of the biosynthesis of vitamin B6 and derivatives in eubacteria, archaebacteria, and eukaryotes indicating the dynamic nature of this pathway, retention of enzymes/reactions involved in the interconversion of a range of vitamers [PMID 10024608] and the resulting differentiation of heterotrophy among the various species [PMID 15483325]. About the pathway: The pyridoxal 5'-phosphate salvage pathway comprises two main reactions catalyzed by pyridoxal kinase (PK) and pyridoxine 5'-phosphate oxidase (PPOX). The former enzyme catalyzes the transfer of a phosphate group from ATP to the 5-hydroxyl group of the B6 vitamers pyridoxal, pyridoxine and pyridoxamine, hence creating either the final pyridoxal 5'-phosphate (PLP) or the phosphorylated intermediates of pyridoxine and pyridoxamine. The enzyme has been isolated from and partially characterized in Arabidopsis thaliana being shown a close similarity to the structure of the mammalian counterpart enzyme [PMID 12244454]. In addition, pyridoxal kinase from Arabidopsis also was shown to contribute to the regulation of Na(+) and K(+) homeostasis [PMID 11910005] and root hair development in Arabidopsis [PMID 12068103]. The 5'-phosphorylated intermediates of pyridoxine and pyridoxamine are substrates for the bifunctional pyridoxine (pyridoxamine) 5'-phosphate oxidase (PPOX) catalyzing their oxidative conversion to pyridoxal 5'-phosphate (PLP). Two isoforms of this enzyme had been partially purified and characterized from wheat expressing different preferences for either pyridoxine 5'- phosphate alone or for both pyridoxine and pyridoxamine 5'-phosphate [PMID 7138019]. The gene encoding PPOX has also been cloned from Arabidopsis, recombinant expressed and partially characterized. In contrary to pyridoxal kinase (PK) predicted to be a cytosolic protein [PMID 12068103] the gene encoding pyridoxine (pyridoxamine) 5'-phosphate oxidase carries a N-terminal plastidial targeting signal [PMID 17224143].
